Proline degradation in Kosakonia sacchari SP1

Genome GCF_000300455.3 (Gammaproteobacteria); 2 of 2 orthologous groups present.

- AdhE, Succinate-semialdehyde dehydrogenase (COG1012; EC 1.2.1.16): C813_RS25340 (WP_017457299.1, 484 aa), C813_RS32955 (WP_017457059.1, 506 aa), C813_RS33545 (WP_017457164.1, 892 aa), C813_RS34045 (WP_017457253.1, 479 aa), C813_RS34320 (WP_017456858.1, 474 aa), C813_RS35065 (WP_017456729.1, 471 aa), C813_RS35130 (WP_017456715.1, 462 aa), C813_RS36130 (WP_017456530.1, 492 aa), C813_RS39735 (WP_017455817.1, 490 aa), C813_RS42725 (WP_017457809.1, 456 aa)
  (1) succinate semialdehyde + NADP(+) + H2O = succinate + NADPH + 2 H(+). (2) succinate semialdehyde + NAD(+) + H2O = succinate + NADH + 2 H(+)
- PutA, Proline dehydrogenase (COG0506; EC 1.5.5.2): C813_RS37360 (WP_017456281.1, 1318 aa)
  L-proline + a quinone = (S)-1-pyrroline-5-carboxylate + a quinol + H(+)
